EMBL GEMs Thermoanaerobacter uzonensis DSM 18761: genome-scale metabolic model of Thermoanaerobacter uzonensis DSM 18761
Built automatically with CarveMe from the RefSeq genome (Machado et al. 2018, PMID 30192979).

The model has 1275 reactions, 957 metabolites and 563 genes. Metabolites by compartment: cytosol 694, extracellular space 138, periplasm 125.
The model file names no subsystems; reactions are grouped by the subsystem or pathway that their identifiers have in BiGG, VMH, KEGG or MetaCyc, so a group may be only a fragment of its pathway.

Subsystems (reactions, genes):
- Exchange and demand reactions: 138, 0
- Glycerophospholipid metabolism: 115, 13
- Cell Envelope Biosynthesis: 95, 30
- Nucleotide Salvage Pathway: 85, 36
- Transport, Inner Membrane: 84, 23
- Cofactor and Prosthetic Group Biosynthesis: 78, 59
- Alternate Carbon Metabolism: 72, 69
- Transport: 63, 60
- Transport, Outer Membrane Porin: 50, 1
- Membrane Lipid Metabolism: 35, 10
- Transport, extracellular: 26, 10
- Arginine and proline metabolism: 26, 21
- Purine and Pyrimidine Biosynthesis: 21, 25
- Tyrosine, Tryptophan, and Phenylalanine Metabolism: 21, 32
- Inorganic Ion Transport and Metabolism: 21, 8
- Glycolysis / Gluconeogenesis: 18, 26
- Reactions with no subsystem: 17, 14
- Valine, leucine, and isoleucine metabolism: 16, 11
- Threonine and Lysine Metabolism: 14, 14
- Cysteine Metabolism: 13, 13
- Methionine Metabolism: 13, 8
- Histidine metabolism: 12, 12
- Pentose phosphate pathway: 12, 14
- Folate Metabolism: 11, 12
- Membrane Metabolism: 9, 0
- Transport, Outer Membrane: 8, 1
- Amino Acid Metabolism: 8, 7
- Pyruvate metabolism: 8, 5
- Citric Acid Cycle: 7, 8
- Alanine and Aspartate Metabolism: 7, 9
- Amino acids and related molecules: 7, 7
- Glycine and Serine Metabolism: 7, 11
- 4 hydroxyphenylacetate catabolism: 6, 1
- Nucleotides and nucleic acids: 6, 4
- Energy Metabolism: 6, 5
- Central Metabolism: 5, 9
- Anaplerotic Reactions: 5, 5
- Murein Biosynthesis: 4, 2
- Nucleotide Metabolism: 4, 4
- Butanoate metabolism: 4, 6
- Xylan Metabolism: 4, 1
- Glutamate metabolism: 4, 9
- Glycine, serine, alanine, and threonine metabolism: 4, 3
- Fatty Acid Degradation: 3, 2
- Lysine biosynthesis: 3, 2
- Starch metabolism: 3, 2
- Oxidative Phosphorylation: 3, 2
- Cellulose Metabolism: 3, 1
- Pyrimidine metabolism: 3, 3
- Folate biosynthesis: 3, 2
- Fatty acid activation: 3, 1
- Fructose and mannose metabolism: 3, 6
- Methylglyoxal Metabolism: 3, 4
- Mannan Metabolism: 3, 1
- Tyrosine metabolism: 2, 1
- Lipids: 2, 1
- Murein Recycling: 2, 4
- Glycerolipid metabolism: 2, 3
- Aromatic Compound degradation: 2, 0
- Glycine, serine and threonine metabolism: 2, 4
- Starch and sucrose metabolism: 2, 2
- cyanophycin metabolism: 2, 2
- Secondary transporters: 2, 1
- Riboflavin metabolism: 2, 2
- Fatty Acid Metabolism: 2, 0
- Galactose metabolism: 2, 3
- Glucan Metabolism: 2, 1
- Nitrite metabolism: 2, 1
- Vitamins and Cofactor Biosynthesis: 2, 2
- NAD Metabolism: 2, 2
- Biomass and maintenance functions: 2, 3
- TCA cycle: 2, 1
- Gluconeogenesis: 2, 2
- Benzoate degradation: 1, 1
- Urea cycle and metabolism of amino groups: 1, 0
- Alternate Carbon, Butanediol Metabolism: 1, 4
- Nucleotides: 1, 1
- Thiamine metabolism: 1, 0
- Phenylalanine, tyrosine and tryptophan biosynthesis: 1, 2
- Coenzymes and prosthetic groups: 1, 0
- Nitrogen metabolism: 1, 1
- Other Amino Acid Metabolism: 1, 1
- Phenylacetyl-CoA pathway: 1, 0
- Fatty acid synthesis: 1, 0
- Phosphate and sulfur: 1, 0
- Membrane bioenergetics: 1, 1
- One carbon pool by folate: 1, 1
- Putative Transporters: 1, 1
- Glyoxylate Metabolism: 1, 1
- Glycogen Metabolism: 1, 1
- Laminarine Metabolism: 1, 1
- Sulfur metabolism: 1, 0
- Nicotinate and nicotinamide metabolism: 1, 1
- Purine metabolism: 1, 1
- Nitrate Reduction Pathway: 1, 0
- Carbohydrates and related molecules: 1, 1
- Phenylalanine metabolism: 1, 0
- Propanoate metabolism: 1, 2
- ATP-driven transport: 1, 0
- Raffinose Metabolism: 1, 1
- Alternate Carbon source: 1, 1
- Glycogen and sucrose metabolism: 1, 0
- Alanine, aspartate and glutamate metabolism: 1, 1
- Oxidoreduction of electron transfer metabolites: 1, 0
- Cofactor and Prosthetic Group Metabolism: 1, 2
- Nucleotide interconversion: 1, 0
- Tryptophan metabolism: 1, 3
- Aminosugar metabolism: 1, 2

Biomass reaction Biomass reaction: 0.000215957 10-Formyltetrahydrofolate + 0.497466 L-Alanine + 0.000215957 S-Adenosyl-L-methionine + 0.286451 L-Arginine + 0.233442 L-Asparagine + 0.233442 L-Aspartate + 52.4155 ATP + 0.00504062 Calcium + 0.00504062 Chloride + 0.000557809 Coenzyme A + 9.68419e-05 Co2+ + 0.129292 CTP + 0.000686609 Cu2+ + 0.0886878 L-Cysteine + 0.0253397 DATP + 0.0261638 DCTP + 0.0261638 DGTP + 0.0253397 DTTP + 0.000215957 Flavin adenine dinucleotide oxidized + 0.00650293 Fe2+ + 0.00756142 Fe3+ + 0.254849 L-Glutamine + 0.254849 L-Glutamate + 0.59329 Glycine + 0.208303 GTP + 47.0666 H2O + 0.0917461 L-Histidine + 0.281354 L-Isoleucine + 0.189029 Potassium + 0.436303 L-Leucine + 0.332324 L-Lysine + 0.148832 L-Methionine + 0.00840103 Magnesium + 0.000215957 5,10-Methylenetetrahydrofolate + 0.000669178 Mn2+ + 9.68419e-05 Menaquinol 8 + 0.00177318 Nicotinamide adenine dinucleotide + 0.000432883 Nicotinamide adenine dinucleotide phosphate + 0.179414 L-Phenylalanine + 0.214074 L-Proline + 0.000215957 Pyridoxal 5'-phosphate + 0.000215957 Riboflavin + 0.208977 L-Serine + 0.004201 Sulfate + 0.000215957 5,6,7,8-Tetrahydrofolate + 0.000215957 Thiamine diphosphate + 0.245675 L-Threonine + 0.0550478 L-Tryptophan + 0.133541 L-Tyrosine + 0.0968419 Undecaprenyl-diphospho-N-acetylmuramoyl-(N-acetylglucosamine)-L-ala-D-glu-meso-2,6-diaminopimeloyl-D-ala-D-ala + 0.139553 UTP + 0.409798 L-Valine + 0.000330231 Zinc => 52.2462 ADP + 52.2462 H+ + 52.242 Phosphate + 0.749462 Diphosphate